Glyoxylate cycle in Heliocybe sulcata

Class: Carbohydrate metabolism. Proteins placed by automatic annotation (unreviewed entries).

Sub-pathway: (S)-malate from isocitrate
Step 2 of 2: malate synthase (EC 2.3.3.9). Genes: OE88DRAFT_1626406 (A0A5C3N8T1)
  glyoxylate + acetyl-CoA + H2O = (S)-malate + CoA + H(+) [RHEA:18181]
